A KEGG organism pathway
Organism: Pangasianodon hypophthalmus (striped catfish) (Eukaryotes > Animals > Fishes > Siluriformes)
Projected from a reference pathway through KEGG orthologs, so not all of it need apply to this organism.

[Genes]
  cdk7 (113536819): cyclin-dependent kinase 7 [K02202; EC 2.7.11.22, 2.7.11.23]
  pole (113537200): DNA polymerase epsilon catalytic subunit A [K02324; EC 2.7.7.7]
  pole2 (113529713): DNA polymerase epsilon subunit 2 [K02325; EC 2.7.7.7]
  pole3 (113531087): DNA polymerase epsilon subunit 3 [K02326; EC 2.7.7.7]
  pold1 (113527875): DNA polymerase delta catalytic subunit [K02327; EC 2.7.7.7]
  pold2 (113546077): DNA polymerase delta subunit 2 [K02328]
  polr2a (113527336): LOW QUALITY PROTEIN: DNA-directed RNA polymerase II subunit RPB1-like [K03006; EC 2.7.7.6]
  polr2l (113524550): DNA-directed RNA polymerases I, II, and III subunit RPABC5 [K03007]
  polr2j (113531519): DNA-directed RNA polymerase II subunit RPB11-a [K03008]
  polr2k (113546296): DNA-directed RNA polymerases I, II, and III subunit RPABC4 [K03009]
  polr2b (113546918): DNA-directed RNA polymerase II subunit RPB2 isoform X1 [K03010; EC 2.7.7.6]
  polr2c (113546546): DNA-directed RNA polymerase II subunit RPB3 [K03011]
  polr2d (113526754): DNA-directed RNA polymerase II subunit RPB4 [K03012]
  polr2ea (113533273): DNA-directed RNA polymerases I, II, and III subunit RPABC1 [K03013]
  polr2f (113525685): DNA-directed RNA polymerases I, II, and III subunit RPABC2 [K03014]
  polr2g (113529109): LOW QUALITY PROTEIN: DNA-directed RNA polymerase II subunit RPB7 [K03015]
  polr2h (113536669): DNA-directed RNA polymerases I, II, and III subunit RPABC3 [K03016]
  polr2i (113526790): DNA-directed RNA polymerase II subunit RPB9 [K03017]
  gtf2h1 (113530109): general transcription factor IIH subunit 1 [K03141]
  gtf2h2 (113542214): general transcription factor IIH subunit 2-like protein isoform X1 [K03142]
  gtf2h3 (113542262): general transcription factor IIH subunit 3 [K03143]
  gtf2h4 (113543717): general transcription factor IIH subunit 4 [K03144]
  pold3 (113541476): DNA polymerase delta subunit 3 isoform X1 [K03504]
  pold4 (113539511): DNA polymerase delta subunit 4 [K03505]
  pole4 (113533420): DNA polymerase epsilon subunit 4 [K03506; EC 2.7.7.7]
  rbx1 (113524074): E3 ubiquitin-protein ligase RBX1 [K03868; EC 2.3.2.32]
  pcna (113543926): proliferating cell nuclear antigen [K04802]
  ccnh (113536995): cyclin-H isoform X1 [K06634]
  rpa1 (113532904): replication protein A 70 kDa DNA-binding subunit [K07466]
  ercc8 (113534900): DNA excision repair protein ERCC-8 [K10570]
  cul4b (113529339): cullin-4B isoform X1 [K10609]
  cul4a (113537743): cullin-4A [K10609]
  ddb1 (113526738): DNA damage-binding protein 1 [K10610]
  rpa2 (113534072): replication protein A 32 kDa subunit [K10739]
  113543857: replication protein A 32 kDa subunit-A-like isoform X1 [K10739]
  rpa3 (113543840): replication protein A 14 kDa subunit [K10740]
  lig1 (113533395): DNA ligase 1 [K10747; EC 6.5.1.1, 6.5.1.6, 6.5.1.7]
  rfc1 (113544373): replication factor C subunit 1 [K10754]
  rfc4 (113536617): replication factor C subunit 4 [K10755]
  rfc2 (113541724): replication factor C subunit 2 [K10755]
  rfc5 (113536817): replication factor C subunit 5 [K10756]
  rfc3 (113543591): replication factor C subunit 3 [K10756]
  xpc (113535298): xeroderma pigmentosum group C-complementing protein [K10838]
  rad23ab (113527601): UV excision repair protein RAD23 homolog A-like isoform X1 [K10839]
  rad23b (113543288): UV excision repair protein RAD23 homolog B [K10839]
  cetn2 (113542916): centrin-1-like [K10840]
  ercc6 (113544441): DNA excision repair protein ERCC-6 [K10841]
  ercc3 (113538499): general transcription and DNA repair factor IIH helicase subunit XPB [K10843; EC 5.6.2.4]
  ercc2 (113532769): general transcription and DNA repair factor IIH helicase subunit XPD [K10844; EC 5.6.2.3]
  gtf2h5 (113532117): general transcription factor IIH subunit 5 [K10845]
  ercc5 (113537344): DNA excision repair protein ERCC-5 [K10846]
  ercc4 (113527069): DNA repair endonuclease XPF [K10848; EC 3.1.-.-]
  ercc1 (113526277): DNA excision repair protein ERCC-1 [K10849]
  polr2m (113540803): protein GRINL1A [K21987]
  uvssa (113542883): UV-stimulated scaffold protein A [K23720]

The pathway described above: Nucleotide excision repair - Pangasianodon hypophthalmus (striped catfish)
KEGG pathway phyp03420
Class: Genetic Information Processing > Replication and repair
